CDP-diacylglycerol biosynthesis in Marinobacterium lutimaris

Class: Phospholipid metabolism. Proteins placed by automatic annotation (unreviewed entries).

Sub-pathway: CDP-diacylglycerol from sn-glycerol 3-phosphate
Step 1 of 3: glycerol-3-phosphate 1-O-acyltransferase (EC 2.3.1.15). Genes: SAMN05444390_103492 (A0A1H6CGQ9)
  sn-glycerol 3-phosphate + an acyl-CoA = a 1-acyl-sn-glycero-3-phosphate + CoA [RHEA:15325]
Step 3 of 3: phosphatidate cytidylyltransferase (EC 2.7.7.41). Genes: SAMN05444390_102681 (A0A1H6BJV7), SAMN05444390_105265 (A0A1H6D9H0)
  a 1,2-diacyl-sn-glycero-3-phosphate + CTP + H(+) = a CDP-1,2-diacyl-sn-glycerol + diphosphate [RHEA:16229]
